Organism: Mus musculus (translated from human by orthology)

Regulation collected from pathway and interaction resources:
1. Prkd1 (Serine/threonine-protein kinase D1) activates [this gene product] [PhosphoSite, REACH, RLIMS-P, SIGNOR, Sparser, iPTMnet; PMID 22076634]
2. Phosphorylation at Ser18 by Prkd1 [PhosphoSite, REACH, RLIMS-P, SIGNOR, Sparser; PMID 22076634]
3. Binding partners, no direction known: [this gene product] [HINT, HPRD; PMID 10441394]; Ywhaz [HPRD, Lit-BM-17; PMID 10441394]

Target: Rem1
Identifier: O35929
Protein name: GTP-binding protein REM 1